N(7)-methylguanine-tRNA biosynthesis in Halomonas halmophila

Class: tRNA modification. Proteins placed by automatic annotation (unreviewed entries).

Member: tRNA (guanine(46)-N(7))-methyltransferase (EC 2.1.1.33). Genes: trmB (HHA01_15600, A0A4Y4EZW2)
  guanosine(46) in tRNA + S-adenosyl-L-methionine = N(7)-methylguanosine(46) in tRNA + S-adenosyl-L-homocysteine [RHEA:42708]
